Organism: Nitrosomonas oligotropha. Proteins placed by automatic annotation (unreviewed entries).

Sub-pathway: 2-oxobutanoate from L-threonine
Step 1 of 1: threonine ammonia-lyase (EC 4.3.1.19). Genes: ilvA (SAMN05216333_1045, A0A1H8LNB8)
  L-threonine = 2-oxobutanoate + NH4(+) [RHEA:22108]

Sub-pathway: L-isoleucine from 2-oxobutanoate
Step 1 of 4: acetolactate synthase (EC 2.2.1.6). Genes: SAMN05216333_107124 (A0A1H8NIP6), SAMN05216333_107123 (A0A1H8NIT0)
  2 pyruvate + H(+) = (2S)-2-acetolactate + CO2 [RHEA:25249]
Step 2 of 4: ketol-acid reductoisomerase (NADP(+)) (EC 1.1.1.86); ketol-acid reductoisomerase [NAD(P)(+)] (EC 1.1.1.383). Genes: ilvC (SAMN05216333_107125, A0A1H8NID7)
  (2R)-2,3-dihydroxy-3-methylbutanoate + NADP(+) = (2S)-2-acetolactate + NADPH + H(+) [RHEA:22068]
  (2R,3R)-2,3-dihydroxy-3-methylpentanoate + NADP(+) = (S)-2-ethyl-2-hydroxy-3-oxobutanoate + NADPH + H(+) [RHEA:13493]
Step 3 of 4: dihydroxy-acid dehydratase (EC 4.2.1.9). Genes: ilvD (SAMN05216333_10239, A0A1H8K9N0)
  (2R)-2,3-dihydroxy-3-methylbutanoate = 3-methyl-2-oxobutanoate + H2O [RHEA:24809]
  (2R,3R)-2,3-dihydroxy-3-methylpentanoate = (S)-3-methyl-2-oxopentanoate + H2O [RHEA:27694]
Step 4 of 4: branched-chain-amino-acid transaminase (EC 2.6.1.42). Genes: ilvE (SAMN05216333_10218, A0A1H8K614)
  L-isoleucine + 2-oxoglutarate = (S)-3-methyl-2-oxopentanoate + L-glutamate [RHEA:24801]
  L-valine + 2-oxoglutarate = 3-methyl-2-oxobutanoate + L-glutamate [RHEA:24813]
  L-leucine + 2-oxoglutarate = 4-methyl-2-oxopentanoate + L-glutamate [RHEA:18321]

Pathway: L-isoleucine biosynthesis (amino-acid biosynthesis) in Nitrosomonas oligotropha.
